Cell cycle organisation > germline development > embryogenesis > regulatory factor (GEX1)
Brassica napus, MapMan bin assignment (PLAZA 5.0)

Identifier: 13.7.4.1
Parent bin: Cell cycle organisation > germline development > embryogenesis

Genes assigned to this bin (5):
C09p46140, A03p14030, A10p16000, C03p16470, A10p12610
